Viral life cycle - HIV-1 - Corynebacterium freiburgense
KEGG pathway cfg03250
Organism: Corynebacterium freiburgense (Prokaryotes > Bacteria > Actinomycetota > Corynebacterium)
Derived from the reference map by orthology, which does not show that the pathway is active here.
Class: Genetic Information Processing > Information processing in viruses

## Genes
* ppiA (CFREI_00070): Peptidyl-prolyl cis-trans isomerase A [K03767; EC 5.2.1.8]
